Interleukin-6 signaling

Organism: Rattus norvegicus
Source: Reactome R-RNO-1059683; GO: interleukin-6-mediated signaling pathway (GO:0070102)

Inferred computationally, by protein orthology, from the curated human pathway; names of forms and residue numbers follow that pathway's proteins.

Parent pathway: Interleukin-6 family signaling

PMID: 20410258, 20811382, 27016501, 24986424

Steps, following the curated links (steps without a link are placed after those that make their inputs):

1. IL6R binds IL6R inhibitors
Equation: IL6R [plasma membrane] + IL6R inhibitors [extracellular region] -> IL6R:IL6R inhibitors [plasma membrane]
Where:
  IL6R inhibitors = any of sarilumab (7999), satralizumab (9093), tocilizumab (6881)
  IL6R:IL6R inhibitors = complex of IL6R, IL6R inhibitors
PMID: 33081825, 12483717, 33550688, 32306778, 33167776, 31992476, 32253759, 32243501, 33579777, 33314148, 32234467, 32350134, 32797372

2. IL6 binds IL6R
Equation: IL6 [extracellular region] + IL6R [plasma membrane] -> IL6:IL6R [plasma membrane]
Inhibitors (-): IL6R:IL6R inhibitors [plasma membrane]
Where:
  IL6:IL6R = complex of IL6, IL6R
PMID: 2788034
Leads to: step 3

3. IL6:IL6R binds IL6ST:JAKs
Equation: IL6ST:JAK1, JAK2, (TYK2) + IL6:IL6R -> IL6:IL6RA:IL6RB:JAKs
Compartment: plasma membrane
Where:
  IL6ST:JAK1, JAK2, (TYK2) = complex of JAK1, JAK2, (TYK2), IL6ST
  JAK1, JAK2, (TYK2) = any of A0A8I6AM23, Jak2, TYK2
  IL6:IL6RA:IL6RB:JAKs = complex of IL6ST:JAK1, JAK2, (TYK2), IL6:IL6R
PMID: 2788034
Leads to: step 6

4. IL6 binds IL6R-2
Equation: IL6 + IL6R-2 -> IL6:IL6R-2
Compartment: extracellular region
Where:
  IL6:IL6R-2 = complex of IL6, IL6R-2
PMID: 16707558, 2788034
Leads to: step 5, step 19

5. IL6:sIL6R binds to JAKs:IL6RB (gp130)
Equation: IL6:IL6R-2 [extracellular region] + IL6ST:JAK1, JAK2, (TYK2) [plasma membrane] -> IL6:sIL6R:IL6RB:JAKs [plasma membrane]
Inhibitors (-): IL6:IL6R-2:IL6ST-2 [extracellular region]
Where:
  IL6:sIL6R:IL6RB:JAKs = complex of IL6:IL6R-2, IL6ST:JAK1, JAK2, (TYK2)
  IL6:IL6R-2:IL6ST-2 = complex of IL6:IL6R-2, IL6ST-2
PMID: 2261637, 16707558, 2788034
Leads to: step 6

6. Assembly of hexameric IL-6 receptor
Equation: 2 IL6 receptor trimer:JAKs -> IL6 receptor hexamer:JAKs
Compartment: plasma membrane
Where:
  IL6 receptor trimer:JAKs = any of IL6:IL6RA:IL6RB:JAKs, IL6:sIL6R:IL6RB:JAKs
  IL6 receptor hexamer:JAKs = complex of 2 IL6 receptor trimer:JAKs
PMID: 15895091, 12829785, 20554759, 10494829, 16741736
Leads to: step 7

7. JAK activation
Equation: 12 ATP [cytosol] + IL6 receptor hexamer:JAKs [plasma membrane] -> IL6 receptor hexamer:Activated JAKs [plasma membrane] + 12 ADP [cytosol]
Where:
  IL6 receptor hexamer:Activated JAKs = complex of 2 IL6 receptor trimer:Activated JAKs
  IL6 receptor trimer:Activated JAKs = any of IL6:IL6RA:IL6RB:Activated JAKs, IL6:sIL6R:IL6RB:Activated JAKs
  IL6:IL6RA:IL6RB:Activated JAKs = complex of IL6RB:Activated JAKs, IL6:IL6R
  IL6RB:Activated JAKs = complex of IL6ST, Activated JAK1, JAK2, TYK2
  Activated JAK1, JAK2, TYK2 = any of p-Y1034-JAK1 homologue A0A8I6AM23, p-Y1007-Jak2, p-Y1054-TYK2 (Tyk2)
  p-Y1034-JAK1 homologue A0A8I6AM23: with O4'-phospho-L-tyrosine at 1034
  p-Y1007-Jak2: with O4'-phospho-L-tyrosine at 1007
  p-Y1054-TYK2 (Tyk2): with O4'-phospho-L-tyrosine at 1054
  IL6:sIL6R:IL6RB:Activated JAKs = complex of IL6:IL6R-2, IL6RB:Activated JAKs
PMID: 11742534, 8986719, 8272873, 11287676, 18178840, 9382798, 7531704, 8134389
Leads to: step 8
Leads on, in another pathway, to: IL6-activated JAK1 phosphorylates CD274 (in PD-L1(CD274) glycosylation and translocation to plasma membrane); CD274 N-linked glycosylation in ER (in PD-L1(CD274) glycosylation and translocation to plasma membrane)

8. Phosphorylation of gp130
Equation: IL6 receptor hexamer:Activated JAKs [plasma membrane] + 20 ATP [cytosol] -> Tyrosine phosphorylated IL6 receptor hexamer:Activated JAKs [plasma membrane] + 20 ADP [cytosol]
Where:
  Tyrosine phosphorylated IL6 receptor hexamer:Activated JAKs = complex of 2 IL6:IL6RA:Tyrosine phosphorylated IL6RB:Activated JAKs
  IL6:IL6RA:Tyrosine phosphorylated IL6RB:Activated JAKs = any of IL6:IL6RA:Tyrosine phosphorylated IL6RB:Activated JAKs, IL6:sIL6R:Tyrosine phosphorylated IL6ST:Activated JAKs
  IL6:sIL6R:Tyrosine phosphorylated IL6ST:Activated JAKs = complex of IL6:IL6R-2, Tyrosine phosphorylated IL6ST:Activated JAKs
  Tyrosine phosphorylated IL6ST:Activated JAKs = complex of phospho-Il6st {O4'-phospho-L-tyrosine at 767, O4'-phospho-L-tyrosine at 814, O4'-phospho-L-tyrosine at 905, O4'-phospho-L-tyrosine at 915, O4'-phospho-L-tyrosine at 759}, Activated JAK1, JAK2, TYK2
PMID: 8662591, 7871433, 7812050, 16868551
Leads to: step 15, step 18, step 9
Leads on, in another pathway, to: Tyrosine phosphorylated IL6ST binds STAT3 (in Activation of STAT3 by cadherin engagement)

9. STATs bind gp130 phosphotyrosines
Equation: Tyrosine phosphorylated IL6 receptor hexamer:Activated JAKs [plasma membrane] + STAT1, STAT3 [cytosol] -> Tyrosine phosphorylated IL6 receptor hexamer:Activated JAKs:STAT1,STAT3 [plasma membrane]
Where:
  STAT1, STAT3 = any of STAT3, STAT1 (Stat4)
  Tyrosine phosphorylated IL6 receptor hexamer:Activated JAKs:STAT1,STAT3 = complex of Tyrosine phosphorylated IL6 receptor hexamer:Activated JAKs, STAT1, STAT3
PMID: 8662591, 8662795
Leads to: step 10

10. Tyrosine phosphorylation of STAT1, STAT3 by IL6 receptor
Equation: 2 ATP [cytosol] + Tyrosine phosphorylated IL6 receptor hexamer:Activated JAKs:STAT1,STAT3 [plasma membrane] -> Tyrosine phosphorylated IL6 receptor hexamer:Activated JAKs:Tyrosine phosphorylated STAT1,STAT3 [plasma membrane] + 2 ADP [cytosol]
Catalyst: Tyrosine phosphorylated IL6 receptor hexamer:Activated JAKs:STAT1,STAT3 [plasma membrane], non-membrane spanning protein tyrosine kinase activity (active unit: Activated JAK1, JAK2, TYK2) (EC 2.7.10.2)
Inhibitors (-): Tyrosine phosphorylated IL6 receptor hexamer:Activated JAKs:SOCS3 [plasma membrane]
Where:
  Tyrosine phosphorylated IL6 receptor hexamer:Activated JAKs:Tyrosine phosphorylated STAT1,STAT3 = complex of p-Y701-STAT1, p-Y705-STAT3, Tyrosine phosphorylated IL6 receptor hexamer:Activated JAKs
  p-Y701-STAT1, p-Y705-STAT3 = any of phospho-Stat3(1-770) {O4'-phospho-L-tyrosine at 705}, phospho-Stat1 (Stat4)(1-750) {O4'-phospho-L-tyrosine at 701}
  Tyrosine phosphorylated IL6 receptor hexamer:Activated JAKs:SOCS3 = complex of SOCS3, Tyrosine phosphorylated IL6 receptor hexamer:Activated JAKs
PMID: 7510216, 8662795, 8140422, 7512451, 8626374
Leads to: step 11, step 14

11. Phosphorylated STATs are released
Equation: Tyrosine phosphorylated IL6 receptor hexamer:Activated JAKs:Tyrosine phosphorylated STAT1,STAT3 [plasma membrane] -> p-Y701-STAT1, p-Y705-STAT3 [cytosol] + Tyrosine phosphorylated IL6 receptor hexamer:Activated JAKs [plasma membrane]
PMID: 8140422
Leads to: step 12

12. Phosphorylated STAT1, STAT3 form dimers
Equation: 3 p-Y701-STAT1, p-Y705-STAT3 -> p-Y701-STAT1 dimer,p-Y705-STAT3 dimer,p-Y701-STAT1:p-Y705-STAT3
Compartment: cytosol
Where:
  p-Y701-STAT1 dimer,p-Y705-STAT3 dimer,p-Y701-STAT1:p-Y705-STAT3 = any of p-Y705-STAT3 dimer, p-Y701-STAT1: p-Y-705-STAT3, p-Y701-STAT1-1 dimer
  p-Y705-STAT3 dimer = complex of 2 phospho-Stat3(1-770) {O4'-phospho-L-tyrosine at 705}
  p-Y701-STAT1: p-Y-705-STAT3 = complex of phospho-Stat1 (Stat4)(1-750) {O4'-phospho-L-tyrosine at 701}, phospho-Stat3(1-770) {O4'-phospho-L-tyrosine at 705}
  p-Y701-STAT1-1 dimer = complex of 2 phospho-Stat1 (Stat4)(1-750) {O4'-phospho-L-tyrosine at 701}
PMID: 8140422, 9630226, 16868551
Leads to: step 13

13. STAT1 and STAT3 dimers translocate to the nucleus
Equation: p-Y701-STAT1 dimer,p-Y705-STAT3 dimer,p-Y701-STAT1:p-Y705-STAT3 [cytosol] -> STAT1/3 homo and heterodimers [nucleoplasm]
Where:
  STAT1/3 homo and heterodimers = any of p-Y701-STAT1 dimer, p-Y701-STAT1:p-Y705-STAT3, p-Y705-STAT3 dimer
  p-Y701-STAT1 dimer = complex of 2 phospho-Stat1 (Stat4)(1-750) {O4'-phospho-L-tyrosine at 701}
  p-Y701-STAT1:p-Y705-STAT3 = complex of phospho-Stat3(1-770) {O4'-phospho-L-tyrosine at 705}, phospho-Stat1 (Stat4)(1-750) {O4'-phospho-L-tyrosine at 701}
PMID: 16868551, 7701321

14. Serine phosphorylation of STATs
Equation: 2 ATP [cytosol] + Tyrosine phosphorylated IL6 receptor hexamer:Activated JAKs:Tyrosine phosphorylated STAT1,STAT3 [plasma membrane] -> Tyrosine phosphorylated IL6 receptor hexamer:Activated JAKs:Tyrosine/serine phosphorylated STAT1/3 [plasma membrane] + 2 ADP [cytosol]
Where:
  Tyrosine phosphorylated IL6 receptor hexamer:Activated JAKs:Tyrosine/serine phosphorylated STAT1/3 = complex of Tyrosine phosphorylated IL6 receptor hexamer:Activated JAKs, Tyrosine/serine phosphorylated STAT1, STAT3
  Tyrosine/serine phosphorylated STAT1, STAT3 = any of phospho-Stat1 (Stat4)(1-750) {O4'-phospho-L-tyrosine at 701, O-phospho-L-serine at 727}, phospho-Stat3(2-770) {O-phospho-L-serine at 727, O4'-phospho-L-tyrosine at 705}
PMID: 19797267, 9153303, 10446219, 11429693, 9343414, 10851062, 14673173

15. PTPN11 binds p-Y759-IL6ST
Equation: Tyrosine phosphorylated IL6 receptor hexamer:Activated JAKs [plasma membrane] + PTPN11 [cytosol] -> Tyrosine phosphorylated IL6 receptor hexamer:Activated JAKs:PTPN11 [plasma membrane]
Where:
  Tyrosine phosphorylated IL6 receptor hexamer:Activated JAKs:PTPN11 = complex of Tyrosine phosphorylated IL6 receptor hexamer:Activated JAKs, PTPN11
PMID: 7871433, 9285712, 17993263, 9794795, 8934572, 19050043, 14611646, 10409724, 9632795, 12403768
Leads to: step 17, step 16

16. PTPN11 binds CBL
Equation: CBL [cytosol] + Tyrosine phosphorylated IL6 receptor hexamer:Activated JAKs:PTPN11 [plasma membrane] -> Tyrosine phosphorylated IL6 receptor hexamer:Activated JAKs:PTPN11:CBL [plasma membrane]
Where:
  Tyrosine phosphorylated IL6 receptor hexamer:Activated JAKs:PTPN11:CBL = complex of CBL, Tyrosine phosphorylated IL6 receptor hexamer:Activated JAKs:PTPN11
PMID: 18519587

17. PTPN11 is phosphorylated
Equation: 2 ATP [cytosol] + Tyrosine phosphorylated IL6 receptor hexamer:Activated JAKs:PTPN11 [plasma membrane] -> IL6:Tyrosine phosphorylated hexameric IL-6 receptor:Activated JAKs:p-Y546,Y584-PTPN11 [plasma membrane] + 2 ADP [cytosol]
Catalyst: Tyrosine phosphorylated IL6 receptor hexamer:Activated JAKs:PTPN11 [plasma membrane], non-membrane spanning protein tyrosine kinase activity (active unit: Activated JAK1, JAK2, TYK2) (EC 2.7.10.2)
Where:
  IL6:Tyrosine phosphorylated hexameric IL-6 receptor:Activated JAKs:p-Y546,Y584-PTPN11 = complex of p-Y542,Y580-PTPN11 (Ptpn11), Tyrosine phosphorylated IL6 receptor hexamer:Activated JAKs
  p-Y542,Y580-PTPN11 (Ptpn11): with O4'-phospho-L-tyrosine at 542, O4'-phospho-L-tyrosine at 580
PMID: 9285712, 9794795, 11684012, 10409724

18. SOCS3 binds IL6ST
Equation: SOCS3 [cytosol] + Tyrosine phosphorylated IL6 receptor hexamer:Activated JAKs [plasma membrane] -> Tyrosine phosphorylated IL6 receptor hexamer:Activated JAKs:SOCS3 [plasma membrane]
PMID: 9889194, 9789053, 12754505, 9419338, 10064597, 11527983, 10777583, 12403768

19. IL6:sIL6R binds sgp130
Equation: IL6:IL6R-2 + IL6ST-2 -> IL6:IL6R-2:IL6ST-2
Compartment: extracellular region
PMID: 11121117

Participating genes (14): 6881, 7999, 9093, A0A8I6AM23, Cbl, Il6, Il6r, Il6st, Jak2, Ptpn11, Socs3, Stat3, Stat4, Tyk2